MapMan bin: Solute transport > carrier-mediated transport > CDF superfamily
Species: Oryza alta
Database: MapMan bin assignment (PLAZA 5.0)
Identifier: 24.2.9
Parent bin: Solute transport > carrier-mediated transport
Child terms with annotated genes: Solute transport > carrier-mediated transport > CDF superfamily > CaCA family (27); Solute transport > carrier-mediated transport > CDF superfamily > CDF family (21)

Solute transport > carrier-mediated transport > CDF superfamily > CaCA family (27):
GWHGAZTO062633, GWHGAZTO025825, GWHGAZTO069150, GWHGAZTO075752, GWHGAZTO040652, GWHGAZTO012995, GWHGAZTO069153, GWHGAZTO010438, GWHGAZTO067775, GWHGAZTO065013, GWHGAZTO017432, GWHGAZTO074577, GWHGAZTO017962, GWHGAZTO016500, GWHGAZTO055745, GWHGAZTO085395, GWHGAZTO008689, GWHGAZTO045837, GWHGAZTO036498, GWHGAZTO022426, GWHGAZTO015972, GWHGAZTO024460, GWHGAZTO000787, GWHGAZTO031847, GWHGAZTO053835,
GWHGAZTO003381, GWHGAZTO061035

Solute transport > carrier-mediated transport > CDF superfamily > CDF family (21):
GWHGAZTO001291, GWHGAZTO022884, GWHGAZTO023998, GWHGAZTO032561, GWHGAZTO081607, GWHGAZTO095118, GWHGAZTO048540, GWHGAZTO073208, GWHGAZTO078459, GWHGAZTO072672, GWHGAZTO035234, GWHGAZTO058180, GWHGAZTO028817, GWHGAZTO021051, GWHGAZTO074169, GWHGAZTO021595, GWHGAZTO005863, GWHGAZTO041402, GWHGAZTO021596, GWHGAZTO053118, GWHGAZTO073209
